Organism: Allocatelliglobosispora scoriae. Proteins placed by automatic annotation (unreviewed entries).

Sub-pathway: sn-glycerol 3-phosphate from glycerol
Step 1 of 1: glycerol kinase (EC 2.7.1.30). Genes: glpK (F4553_006423, A0A841C0X2)
  glycerol + ATP = sn-glycerol 3-phosphate + ADP + H(+) [RHEA:21644]

Pathway: glycerol degradation via glycerol kinase pathway (polyol metabolism) in Allocatelliglobosispora scoriae.
